NAD biosynthesis in Occallatibacter riparius DSM 25168

Genome GCF_025264625.1 (Acidobacteriota); 7 of 9 orthologous groups present.

- NadB, Aspartate oxidase (COG0029; EC 1.4.3.16): MOP44_RS12435 (WP_260796356.1, 535 aa)
- NadA, Quinolinate synthase (COG0379; EC 2.5.1.72): MOP44_RS15595 (WP_260790994.1, 374 aa)
- NadC, Nicotinate-nucleotide pyrophosphorylase (COG0157; EC 2.4.2.19): MOP44_RS12480 (WP_260796365.1, 294 aa)
- PncB, Nicotinate phosphoribosyltransferase (COG1488; EC 6.3.4.21): MOP44_RS20695 (WP_260792300.1, 461 aa)
- NadD, Nicotinate mononucleotide adenylyltransferase (COG1057; EC 2.7.7.18): MOP44_RS05790 (WP_260794980.1, 246 aa)
- NadE, NAD+ synthase (COG0171; EC 6.3.1.5): MOP44_RS15235 (WP_260796658.1, 321 aa), MOP44_RS19140 (WP_260791852.1, 547 aa)
- PncC, Nicotinamide mononucleotide deamidase (COG1546; EC 3.5.1.42): MOP44_RS19040 (WP_260791833.1, 414 aa)
Not found in this genome: NadR (COG1056), NadR3 (COG3172)
